Organism: Brassica napus
Source: MapMan bin assignment (PLAZA 5.0)

Genes assigned to this bin (2):
- A06p06610
- C05p08020

MapMan bin: RNA processing > organelle machinery > pre-mRNA splicing > plastidial RNA splicing > group-II intron splicing > splicing factor (WSL4)
Identifier: 16.11.4.1.1.11
Parent bin: RNA processing > organelle machinery > pre-mRNA splicing > plastidial RNA splicing > group-II intron splicing
